Organism: Acidithiobacillus marinus. Proteins placed by automatic annotation (unreviewed entries).

Sub-pathway: protoheme from protoporphyrin-IX
Step 1 of 1: protoporphyrin ferrochelatase (EC 4.98.1.1); coproporphyrin ferrochelatase (EC 4.99.1.9). Genes: hemH (B1757_00630, A0A2I1DPR2)
  heme b + 2 H(+) = protoporphyrin IX + Fe(2+) [RHEA:22584]
  Fe-coproporphyrin III + 2 H(+) = coproporphyrin III + Fe(2+) [RHEA:49572]

Pathway: protoheme biosynthesis (porphyrin-containing compound metabolism) in Acidithiobacillus marinus.
